Organism: Zea mays CML228
Source: MaizeGDB_E2P2_CML228 E2P2 pathway table (computationally predicted pathway/genome database)

Steps:
1. glutathione => 5-oxo-L-proline + L-cysteinylglycine
   no enzyme is linked to this step in the database
   follows step 5
2. L-cysteinylglycine + H2O => L-cysteine + glycine (EC 3.4.13.18)
   no enzyme is linked to this step in the database
3. 5-oxo-L-proline + 2 H2O + ATP => H+ + L-glutamate + phosphate + ADP (EC 3.5.2.9)
   enzyme: 5-oxoprolinase (ATP-hydrolyzing), encoded by Zm00022ab020980
   follows step 1, 7
4. L-glutamate + L-cysteine + ATP => γ-L-glutamyl-L-cysteine + ADP + phosphate + H+ (EC 6.3.2.2)
   enzyme: glutamate--cysteine ligase, encoded by Zm00022ab239010, Zm00022ab270030, Zm00022ab361120
   follows step 2
5. glycine + γ-L-glutamyl-L-cysteine + ATP => glutathione + ADP + phosphate + H+ (EC 6.3.2.3)
   enzyme: glutathione synthase, encoded by Zm00022ab116520, Zm00022ab116540, Zm00022ab116550, Zm00022ab116600, Zm00022ab116690, Zm00022ab116710, Zm00022ab116720, Zm00022ab116740, Zm00022ab116760, Zm00022ab116850, Zm00022ab139190, Zm00022ab459310, Zm00022ab459370
6. glutathione => γ-L-glutamyl-L-cysteine
   no enzyme is linked to this step in the database
7. γ-L-glutamyl-L-cysteine => 5-oxo-L-proline
   no enzyme is linked to this step in the database

Genes (17): Zm00022ab020980, Zm00022ab239010, Zm00022ab270030, Zm00022ab361120, Zm00022ab116520, Zm00022ab116540, Zm00022ab116550, Zm00022ab116600, Zm00022ab116690, Zm00022ab116710, Zm00022ab116720, Zm00022ab116740, Zm00022ab116760, Zm00022ab116850, Zm00022ab139190, Zm00022ab459310, Zm00022ab459370

Pathway name: γ-glutamyl cycle (plant pathway)

Identifier: PWYQT-4470
Synonyms: glutathione metabolism; GSH metabolism
Pathway class: γ-Glutamyl Cycles
Linked pathways: glutathione -> glutathione biosynthesis
Evidence in the reference record: experimental
References: PMID 16660609, 7937837, 1112810, 18768907

Summary (from the reference record of this pathway):
General background: Glutathione plays many important roles in plants. It helps maintain redox homeostasis, protects against photosynthetically-generated hydrogen peroxide, aids in the sequestration of xenobiotics and heavy metals, participates in cell cycle regulation, and contributes to the amino acid pools [PMID 18768907]. There is evidence that plants and animals share many similar enzymes involved in glutathione metabolism, however, they appear to employ these enzymes differently [PMID 18768907].

About the pathway: This pathway was identified in plants many years after the discovery of the γ-glutamyl cycle pathway. There are a few important differences that distinguish this pathway. First of all, it appears to occur within the cell and may not require the import of compounds from the extracellular space. Second, the γ-glutamyl cyclotransferase(s) in the plant pathway seem to act directly on glutathione, γ-glutamylcysteine, or other γ-glutamyl conjugates, so it does not require the activity of γ-glutamyl transpeptidases [PMID 18768907]. Glutathione is likely to be the primary target of GGC activity in Arabidopsis because γ-glutamylcysteine is present at much lower levels in cells and its concentration does not seem to strongly affect 5OP synthesis [PMID 18768907].

Many of the later steps of the pathway are conserved between the γ-glutamyl cycle variant and this pathway.

First, 5-oxoprolinase (5OPase) produces 5-oxoproline [PMID 18768907]. Similar experiments from other plants also confirm the presence of these enzymatic activities [PMID 7445678] [PMID 16660609] [PMID 11302195]. The final steps to close the cycle are carried out by glutamate-cysteine ligase and glutathione-synthase. The formation of the amide linkage between cysteine and glutamate is catalyzed by the glutamate-cysteine ligase; the reaction has been regarded as rate-limiting step in the formation of glutathione and was characterized in Arabidopsis thaliana [PMID 1112810] [PMID 7937837]. Glutathione synthetase is a physiological dimer and catalyzes the ATP-dependent conversion of L-γ-glutamylcysteine to glutathione. The enzyme has been found and characterized in Arabidopsis confirming its molecular function by recombinant expressed protein and functional complementation of glutathione synthase deficient heterologous organisms [PMID 8612643] [PMID 8914526] [PMID 15302873].

Interestingly, this pathway, and more specifically, 5OP, may be a significant contributor to glutamate pools in the leaves, flowers, and siliques (but not roots) of Arabidopsis plants [PMID 18768907].
